Dimethylallyl diphosphate biosynthesis in Pyrenophora teres f. teres 0-1

Class: Isoprenoid biosynthesis. Proteins placed by automatic annotation (unreviewed entries).

Sub-pathway: dimethylallyl diphosphate from isopentenyl diphosphate
Step 1 of 1: isopentenyl-diphosphate Delta-isomerase (EC 5.3.3.2). Genes: PTT_15622 (E3S0L9)
  isopentenyl diphosphate = dimethylallyl diphosphate [RHEA:23284]
